Organism: Cystobacter fuscus DSM 52655, genome GCF_002305875.1 (Myxococcota); 13 of 16 orthologous groups of one pathway present.

- GltA, Citrate synthase (COG0372; EC 2.3.3.16): CYFUS_RS03660 (WP_095983965.1, 432 aa), CYFUS_RS22990 (WP_095987183.1, 433 aa), CYFUS_RS26720 (WP_095987802.1, 366 aa)
- AcnA, Aconitase A (COG1048; EC 4.2.1.3): CYFUS_RS09875 (WP_095984994.1, 910 aa), CYFUS_RS23385 (WP_095987244.1, 872 aa)
- Icd, Isocitrate dehydrogenase (COG0538; EC 1.1.1.42): CYFUS_RS23075 (WP_095987197.1, 431 aa)
- LeuB, Isocitrate dehydrogenase (COG0473; EC 1.1.1.42): CYFUS_RS33950 (WP_095989002.1, 356 aa), CYFUS_RS44235 (WP_095990705.1, 334 aa)
- SucA, 2-oxoglutarate dehydrogenase complex, dehydrogenase (E1) component (COG0567; EC 1.2.4.2): CYFUS_RS42755 (WP_095990453.1, 959 aa)
- SucD, Succinyl-CoA synthetase, alpha subunit (COG0074; EC 6.2.1.5): CYFUS_RS23100 (WP_071903178.1, 300 aa)
- SucC, Succinyl-CoA synthetase, beta subunit (COG0045; EC 6.2.1.5): CYFUS_RS23095 (WP_095987201.1, 386 aa)
- SdhA, Succinate dehydrogenase, flavoprotein subunit (COG1053; EC 1.3.5.1): CYFUS_RS23085 (WP_095987199.1, 626 aa)
- SdhB/FrdB, Succinate dehydrogenase, Fe-S protein subunit (COG0479; EC 1.3.5.1): CYFUS_RS23090 (WP_095987200.1, 277 aa)
- TtdA, Fumarate hydratase class I, N-terminal domain (COG1951; EC 4.2.1.2): CYFUS_RS03420 (WP_095983924.1, 542 aa)
- FumA, Fumarate hydratase class I, C-terminal domain (COG1838; EC 4.2.1.2): CYFUS_RS03420 (WP_095983924.1, 542 aa)
- FumC, Fumarase hydratase, class II (COG0114; EC 4.2.1.2): CYFUS_RS44760 (WP_095990795.1, 465 aa)
- Mdh, Malate dehydrogenase (COG0039; EC 1.1.1.37): CYFUS_RS15655 (WP_232537583.1, 312 aa), CYFUS_RS23080 (WP_095987198.1, 313 aa)
Not found in this genome: AcnB (COG1049), IcdM (COG2838), AllD (COG2055)

Pathway or system: TCA cycle.
